Organism: Candidatus Paraburkholderia kirkii UZHbot1. Proteins placed by automatic annotation (unreviewed entries).

Sub-pathway: glutaryl-CoA from L-lysine
Step 6 of 6: dihydrolipoyllysine-residue succinyltransferase (EC 2.3.1.61). Genes: BKIR_c70_5967 (G4MH24)
  N(6)-[(R)-dihydrolipoyl]-L-lysyl-[protein] + succinyl-CoA = N(6)-[(R)-S(8)-succinyldihydrolipoyl]-L-lysyl-[protein] + CoA [RHEA:15213]

Pathway: L-lysine degradation via saccharopine pathway (amino-acid degradation) in Candidatus Paraburkholderia kirkii UZHbot1.
